Glyoxylate and dicarboxylate metabolism in Aquincola tertiaricarbonis MIMtkpLc11
Subsystem of EMBL GEMs Aquincola tertiaricarbonis MIMtkpLc11, a genome-scale metabolic model of Aquincola tertiaricarbonis MIMtkpLc11. It holds 4 reactions and 8 genes.
The model file names no subsystems; reactions are grouped by the subsystem or pathway that their identifiers have in BiGG, VMH, KEGG or MetaCyc, so a group may be only a fragment of its pathway.

- Glycolate + O2 => Glyoxylate + Hydrogen peroxide in the cytosol. Glycolate oxidase (EC 1.1.3.15), encoded by WP_046111089.1 or (WP_046111611.1 and WP_046111612.1 and WP_083440354.1).
- Glyoxylate + H2O + NAD+ => 2 H+ + NADH + Oxalate in the cytosol. Glyoxylate oxidase, encoded by WP_046111023.1 or WP_046115769.1.
- Glyoxylate + L-Serine <=> Glycine + Hydroxypyruvate in the cytosol. Serine-glyoxilate aminotransferase (EC 2.6.1.45), encoded by WP_046111253.1.
- Glycine + H2O + O2 => Glyoxylate + Hydrogen peroxide + Ammonium in the cytosol. Glycine oxidase (EC 1.4.3.19, 1.4.3.3), encoded by WP_046115344.1.

Genes: WP_046111023.1, WP_046115769.1, WP_046111089.1, WP_046111611.1, WP_046111612.1, WP_083440354.1, WP_046115344.1, WP_046111253.1